# Cadherin signaling - Seriola lalandi dorsalis (Yellowtail amberjack)
KEGG pathway slal04519
Organism: Seriola lalandi dorsalis (Yellowtail amberjack) (Eukaryotes > Animals > Fishes > other Teleostei)
The steps and any description are KEGG's general ones. This genome's genes are matched to them by orthology.

Interactions and regulation (reference wiring, genes placed by orthology):
  Key: -> activation, -| inhibition, => induced expression, =| repressed expression, --- binding, -+- dissociation, ..> indirect effect, -/- lost interaction, ... state change.
  the complex of wasf1 + abi2/111659550 [ABI2] + brk1 + nckap1/nckap1l + cyfip1/cyfip2 -> arpc5b group (arpc5b, arpc4, arpc4l, arpc3, arpc1a, actr2b, actr2a, arpc2, 111648408 [ARPC5], 111663305 [ARPC1A_B], 111667247 [ARPC1A_B], 111651178 [ACTR3], 111663445 [ACTR3], 111665237 [ACTR3], 111647195 [ACTR2])
  arpc5b group -> actb2/actb1/111651354 [ACTB_G1]
  wnt16 group (wnt16, wnt4, wnt4b, wnt1, wnt2bb, wnt2ba, wnt2, wnt3a, wnt3, wnt5b, wnt6b, wnt7bb, wnt7ba, wnt7aa, wnt7ab, wnt8b, wnt10a, wnt10b, wnt11, wnt9a, wnt9b, 111669056 [WNT5], 111664631 [WNT8], 111664670 [WNT8]) -> the complex of lrp5/lrp6 + fzd10 group (fzd10, fzd9b, fzd2, fzd8a, fzd5, fzd3a, fzd1, fzd4, fzd6, 111668153 [FZD2], 111668374 [FZD5_8], 111668834 [FZD3], 111646854 [FZD1_7], 111652398 [FZD1_7])
  the complex of lrp5/lrp6 + fzd10 group -> dvl1a group (dvl1a, dvl2, 111663351 [DVL], 111671096 [DVL])
  dvl1a group -| the complex of gsk3ba + axin1 group (axin1, axin2, 111651284 [AXIN1], 111655473 [AXIN2]) + apc/apc2
  cdh2 group (cdh2, cdh5, cdh7, cdh8, cdh11, cdh13, cdh15, cdh16, cdh17, cdh18, cdh23, cdh22, 111644546 [CDH2], 111671528 [CDH4], 111645784 [CDH10], 111645799 [CDH20]) -+- ctnnd1/ctnnd2b/ctnnd2a; ctnnb1/111659284 [CTNNB1]
  ctnnd1/ctnnd2b/ctnnd2a -> vav3a group (vav3a, vav2, vav1, 111655888 [VAV])
  ctnnd1/ctnnd2b/ctnnd2a -| rhoab group (rhoab, 111658866 [RHOA], 111660814 [RHOA], 111662291 [RHOA], 111669019 [RHOA], 111669021 [RHOA])
  vav3a group -> cdc42 group (cdc42, cdc42l, 111654176 [CDC42], 111665702 [CDC42]); rac1a group (rac1a, rac3b, 111667536 [RAC1], 111671871 [RAC2])
  rhoab group -> rock1 group (rock1, 111653387 [ROCK2], 111656293 [ROCK2], 111661385 [ROCK2], 111673732 [ROCK2])
  rock1 group -> ikbkb group (ikbkb, ikbkg, 111655428 [IKBKA], 111658207 [IKBKA]) (indirect effect)
  ikbkb group -> nfkbiab/111672507 [NFKBIA] (phosphorylation)
  nfkbiab/111672507 [NFKBIA] -+- the complex of nfkb1 + rela
  ctnnb1/111659284 [CTNNB1] -> ctnnb1/111659284 [CTNNB1] (indirect effect)
  ctnnb1/111659284 [CTNNB1] -+- ctnna1/ctnna2
  ctnnb1/111659284 [CTNNB1] -> the complex of lef1 group (lef1, tcf7, tcf7l2, tcf7l1b, 111664452 [TCF7L1]) + ep300a group (ep300a, ep300b, crebbpa, crebbpb)
  ctnna1/ctnna2 -| ikbkb group
  gsk3ba -| ctnnb1/111659284 [CTNNB1] (phosphorylation)
  the complex of 111646634 [PCDHA] + 111662801 [PCDHGC] -| ptk2bb/111665302 [PTK2B]; ptk2aa/111657213 [PTK2]
  ptk2bb/111665302 [PTK2B] -| rac1a group
  ptk2bb/111665302 [PTK2B] -| gsk3ba (phosphorylation)
  rac1a group -> wasf1
  111662801 [PCDHGC] -> axin1 group (indirect effect)
  axin1 group -> the complex of gsk3ba + apc/apc2 + csnk1a1
  111662801 [PCDHGC] -| ctnnb1/111659284 [CTNNB1]
  cdh2 group --- ctnnb1/111659284 [CTNNB1]; jupa/111667205 [JUP]; ctnnd1/ctnnd2b/ctnnd2a
  cdh2 group -> egfra/erbb2/111647380 [EGFR]; fgfr1a/fgfr1b/111665471 [FGFR1]; met; flt4/kdr; igf1ra/111672288 [IGF1R]; pdgfra/pdgfrb/111671142 [PDGFRB]
  ctnnd1/ctnnd2b/ctnnd2a -> arhgap35b/arhgap35a
  arhgap35b/arhgap35a -| rhoab group
  jupa/111667205 [JUP] --- ctnna1/ctnna2
  ctnna1/ctnna2 --- ajuba/limd1a/wtip; actb2/actb1/111651354 [ACTB_G1]; afdnb group (afdnb, afdna, vcl, actn4, actn1, 111658188 [VCL])
  ctnna1/ctnna2 -> the complex of wwc1 + nf2b/nf2a
  ajuba/limd1a/wtip -> the complex of tead4 group (tead4, tead1b, tead3b, tead3a, 111653083 [TEAD]) + yap1/111666236 [YAP1] (indirect effect)
  ajuba/limd1a/wtip -| the complex of lats2/lats1 + mob1a/mob1bb
  the complex of lats2/lats1 + mob1a/mob1bb -| the complex of tead4 group + yap1/111666236 [YAP1] (phosphorylation)
  afdnb group --- actb2/actb1/111651354 [ACTB_G1]
  ctnnb1/111659284 [CTNNB1] --- ctnna1/ctnna2
  wwc1 -> the complex of lats2/lats1 + mob1a/mob1bb
  nf2b/nf2a -> the complex of sav1 + stk3
  the complex of sav1 + stk3 -> lats2/lats1 (phosphorylation)
  pcdh9/pcdh7a -| ppp1cc group (ppp1cc, ppp1cab, ppp1caa, 111651017 [PPP1C], 111661496 [PPP1C], 111665361 [PPP1C], 111670459 [PPP1C]); ctnnb1/111659284 [CTNNB1]
  pcdh18b/pcdh19/111660896 [PCDH12_17_18] -> the complex of gsk3ba + apc/apc2 + csnk1a1 (indirect effect)
  pcdh18b/111660896 [PCDH12_17_18] -> taok2a group (taok2a, taok1a, taok2b, taok3a, taok3b, 111662654 [TAO])
  pcdh18b/111660896 [PCDH12_17_18] --- cdh2/cdh11/111644546 [CDH2]
  mapk13 group (mapk13, mapk12a, mapk12b, mapk11, mapk14b, mapk14a, 111653210 [P38]) -> the complex of cdh2/111644546 [CDH2] + pcdh18b/111660896 [PCDH12_17_18] + taok2a group
  egfra/erbb2/111647380 [EGFR] -> rras2 group (rras2, rras, mrasa, hrasa, kras, 111659477 [RRAS2], 111649083 [KRAS]) (indirect effect)
  rras2 group -> raf1a
  raf1a -> map2k1/map2k2b/map2k2a (phosphorylation)
  map2k1/map2k2b/map2k2a -> mapk3/mapk1 (phosphorylation)
  pcdh18b/111660896 [PCDH12_17_18] --- cdh2/111644546 [CDH2]; the complex of wasf1 + abi2/111659550 [ABI2] + brk1 + nckap1/nckap1l + cyfip1/cyfip2
  the complex of wasf1 + abi2/111659550 [ABI2] + brk1 + nckap1/nckap1l + cyfip1/cyfip2 -> arpc5b group
  actb2/actb1/111651354 [ACTB_G1] -> cdh2/111644546 [CDH2]; gabra4 group (gabra4, gabra6a, gabra5, gabrb1, gabrb2a, gabrb3, gabrb2b, gabrd, gabrg1, gabrg3, gabrg2, gabrp, gabrzb, gabrb4, 111644806 [GABRR], 111671407 [GABRR], 111646059 [GABRA], 111646057 [GABRB], 111646060 [GABRG]) (indirect effect)
  pcdh18b/pcdh19/111660896 [PCDH12_17_18] --- gabra4 group; the complex of wasf1 + abi2/111659550 [ABI2] + brk1 + nckap1/nckap1l + cyfip1/cyfip2
  erbin -| shoc2
  shoc2 -> rras2 group
  pkp1b/pkp1a -| the complex of ywhaq group (ywhaq, ywhaba, ywhae1, ywhag2, ywhag1, 111659366 [YWHAB_Q_Z], 111664154 [YWHAB_Q_Z], 111667172 [YWHAB_Q_Z], 111656080 [YWHAE]) + yap1/111666236 [YAP1]
  pkp2 -> yap1/111666236 [YAP1] (indirect effect)
  pcdh15a/111669650 [PCDH15] --- cdh23
  cdh23 --- ush1c group (ush1c, ush1ga, ush1gb, 111651572 [USH1G])
  ush1c group --- myo1eb group (myo1eb, myo1f, myo1ca, myo1g, myo1ea, myo1d, myo1ha, myo1hb, myo1b, myo1c, myo7ab, 111649398 [MYO7A])
  cdh23 --- pcdh15a/111669650 [PCDH15]
  pcdh15a/111669650 [PCDH15] --- the complex of lhfpl4a group (lhfpl4a, lhfpl6, lhfpl4b, lhfpl3, lhfpl2a, lhfpl5a, lhfpl5b, 111651682 [LHFPL], 111661661 [LHFPL]) + tmie + tmc3 group (tmc3, tmc2b, tmc1, tmc4, tmc2a, tmc6a, tmc5, tmc8, tmc6b, 111669883 [TMC]) + cib2/111650729 [CIB2]
  wnt16 group -> the complex of lrp5/lrp6 + fzd10 group
  the complex of lrp5/lrp6 + fzd10 group -> ctnnb1/111659284 [CTNNB1] (indirect effect)
  ctnnb1/111659284 [CTNNB1] -> the complex of lef1 group + ep300a group
  dsc2l --- the complex of pkp3a group (pkp3a, pkp1b, pkp1a, pkp2, 111672294 [PKP3]) + dspa + jupa/111667205 [JUP]
  dsc2l -> gja1b; scn3b group (scn3b, scn1bb, scn2b, scn4bb) (indirect effect)
  the complex of pkp3a group + dspa + jupa/111667205 [JUP] --- krt18a.1 group (krt18a.1, krt1-c5, krt15, krt98, krt8, desmb, vimr2, vim, vimr1, 111648879 [KRT1], 111650759 [KRT1], 111651525 [KRT1], 111651755 [KRT1], 111652533 [KRT1], 111653209 [KRT1], 111653400 [KRT1], 111660416 [KRT1], 111663783 [KRT1], 111663791 [KRT1], 111665378 [KRT1], 111666607 [KRT1], 111666610 [KRT1], 111667837 [KRT1], 111644281 [KRT2], 111653221 [KRT2], 111665254 [KRT2], 111667141 [KRT2], 111667846 [KRT2], 111667861 [KRT2])
  jupa/111667205 [JUP] -| ctnnb1/111659284 [CTNNB1]
  fat4/111653089 [FAT4] --- the complex of mpdz/111664565 [MPDZ] + pals1a/pals1b; rereb/rerea
  celsr2/celsr1a --- the complex of celsr2/celsr1a + vangl1 group (vangl1, vangl2, 111647129 [VANGL], 111662063 [VANGL])
  fat2 group (fat2, fat3b, fat3a, fat1a) --- rereb/rerea; abi2 group (abi2, nckap1, nckap1l, cyfip1, cyfip2, brk1, wasf1, 111659550 [ABI2]); enah/vaspb
  vangl1 group -> prickle1a group (prickle1a, prickle3, prickle1b, prickle2b, 111653888 [PRICKLE], 111655055 [PRICKLE], 111667142 [PRICKLE])
  wnt5b/wnt11/111669056 [WNT5] -> the complex of celsr2/celsr1a + fzd10 group
  the complex of celsr2/celsr1a + fzd10 group -> the complex of dvl1a group + ankrd6a/ankrd6b
  the complex of dvl1a group + ankrd6a/ankrd6b -> daam2/daam1b/111645549 [DAAM]
  the complex of dvl1a group + ankrd6a/ankrd6b -> rac1a group (indirect effect)
  daam2/daam1b/111645549 [DAAM] -+- rhoab group
  rhoab group -> mapk9 group (mapk9, mapk10, mapk8a, 111664771 [JNK]) (indirect effect)
  rac1a group -> mapk9 group (indirect effect)

Genes:
  wnt2bb (111669004): protein Wnt-2b [K00182]
  wnt2ba (111669668): wingless-type MMTV integration site family, member 2 [K00182]
  wnt2 (111672160): protein Wnt-2 [K00182]
  wnt3a (111653256): protein Wnt-3a [K00312]
  wnt3 (111655396): wingless-type MMTV integration site family, member 3 [K00312]
  wnt4 (111668597): protein Wnt-4 [K00408]
  wnt4b (111669912): wingless-type MMTV integration site family, member 4 [K00408]
  wnt5b (111663673): wingless-type MMTV integration site family, member 5 [K00444]
  111669056: wingless-type MMTV integration site family, member 5 [K00444]
  wnt6b (111668743): protein Wnt-6 [K00445]
  wnt7bb (111650332): wingless-type MMTV integration site family, member 7 [K00572]
  wnt7ba (111651962): wingless-type MMTV integration site family, member 7 [K00572]
  wnt7aa (111668572): wingless-type MMTV integration site family, member 7 [K00572]
  wnt7ab (111672186): wingless-type MMTV integration site family, member 7 [K00572]
  111664631: wingless-type MMTV integration site family, member 8 [K00714]
  111664670: wingless-type MMTV integration site family, member 8 [K00714]
  wnt8b (111670032): wingless-type MMTV integration site family, member 8 [K00714]
  wnt9a (111653285): protein Wnt-9a [K01064]
  wnt9b (111660446): wingless-type MMTV integration site family, member 9 [K01064]
  wnt10a (111668742): protein Wnt-10a [K01357]
  wnt10b (111669053): protein Wnt-10b [K01357]
  wnt11 (111663496): protein Wnt-11 [K01384]
  wnt16 (111647701): protein Wnt-16 [K01558]
  apc (111670241): adenomatous polyposis coli protein isoform X1 [K02085]
  apc2 (111671636): adenomatosis polyposis coli protein [K02085]
  ctnnb1 (111658073): catenin beta-1 [K02105]
  111659284: catenin beta 1 [K02105]
  111651284: axin 1 [K02157]
  axin1 (111660637): axin-1 isoform X1 [K02157]
  fzd2 (111660634): frizzled-2 [K02235]
  111668153: uncharacterized protein LOC111668153 isoform X1 [K02235]
  111668834: frizzled-3-like [K02329]
  fzd3a (111672626): frizzled-3 [K02329]
  dvl1a (111654183): segment polarity protein dishevelled homolog DVL-1 isoform X1 [K02353]
  111663351: segment polarity protein dishevelled [K02353]
  dvl2 (111665759): segment polarity protein dishevelled homolog DVL-2 [K02353]
  111671096: segment polarity protein dishevelled [K02353]
  fzd4 (111655295): frizzled-4 [K02354]
  fzd8a (111659827): frizzled-8 [K02375]
  111668374: frizzled-8-like [K02375]
  fzd5 (111673168): frizzled-5-like [K02375]
  fzd6 (111658091): frizzled-6 [K02376]
  fzd1 (111646694): frizzled-1-like [K02432]
  111646854: frizzled-7-A-like [K02432]
  111652398: frizzled-7-like [K02432]
  nfkb1 (111665614): LOW QUALITY PROTEIN: nuclear factor NF-kappa-B p105 subunit-like [K02580]
  tcf7 (111659992): transcription factor 7 isoform X1 [K02620]
  hrasa (111661823): GTPase HRas [K02833]
  fzd10 (111644898): frizzled-10 [K02842]
  fzd9b (111649978): frizzled-9 [K02842]
  lrp5 (111647712): low-density lipoprotein receptor-related protein 5 [K03068]
  lrp6 (111671053): low-density lipoprotein receptor-related protein 6 isoform X1 [K03068]
  gsk3ba (111662131): glycogen synthase kinase-3 beta isoform X1 [K03083; EC 2.7.11.26]
  wnt1 (111668938): proto-oncogene Wnt-1 [K03209]
  111647380: melanoma receptor tyrosine-protein kinase-like [K04361; EC 2.7.10.1]
  egfra (111652941): epidermal growth factor receptor [K04361; EC 2.7.10.1]
  fgfr1a (111644951): fibroblast growth factor receptor 1-A-like isoform X1 [K04362; EC 2.7.10.1]
  fgfr1b (111664470): fibroblast growth factor receptor 1-A-like [K04362; EC 2.7.10.1]
  111665471: tyrosine kinase receptor Cad96Ca-like isoform X1 [K04362; EC 2.7.10.1]
  pdgfra (111644345): platelet-derived growth factor receptor alpha [K04363; EC 2.7.10.1]
  raf1a (111672203): RAF proto-oncogene serine/threonine-protein kinase isoform X1 [K04366; EC 2.7.11.1]
  map2k1 (111667016): dual specificity mitogen-activated protein kinase kinase 1 isoform X1 [K04368; EC 2.7.12.2]
  map2k2b (111652614): dual specificity mitogen-activated protein kinase kinase 2-like [K04369; EC 2.7.12.2]
  map2k2a (111656372): dual specificity mitogen-activated protein kinase kinase 2 [K04369; EC 2.7.12.2]
  mapk3 (111657703): mitogen-activated protein kinase 1-like [K04371; EC 2.7.11.24]
  mapk1 (111660943): mitogen-activated protein kinase 1 [K04371; EC 2.7.11.24]
  111655473: axin 2 [K04385]
  axin2 (111667580): axin 2 [K04385]
  111667536: ras-related C3 botulinum toxin substrate 1-like [K04392]
  rac1a (111672005): ras-related C3 botulinum toxin substrate 1 [K04392]
  111654176: cell division control protein 42 homolog isoform X1 [K04393]
  111665702: cell division control protein 42 homolog [K04393]
  cdc42 (111668623): cell division control protein 42 homolog isoform X1 [K04393]
  cdc42l (111669926): cell division control protein 42 homolog [K04393]
  stk3 (111659275): serine/threonine kinase 3 [K04412]
  taok2a (111653118): serine\/threonine-protein kinase TAO2-like [K04429; EC 2.7.11.1]
  taok1a (111656706): serine\/threonine-protein kinase TAO1-like [K04429; EC 2.7.11.1]
  taok2b (111658685): serine\/threonine-protein kinase TAO2-like [K04429; EC 2.7.11.1]
  111662654: serine\/threonine-protein kinase TAO1-like [K04429; EC 2.7.11.1]
  taok3a (111663079): serine/threonine-protein kinase TAO3 isoform X1 [K04429; EC 2.7.11.1]
  taok3b (111664735): serine\/threonine-protein kinase TAO3-like [K04429; EC 2.7.11.1]
  mapk9 (111646556): mitogen-activated protein kinase 9-like [K04440; EC 2.7.11.24]
  mapk10 (111656807): mitogen-activated protein kinase 10 isoform X1 [K04440; EC 2.7.11.24]
  mapk8a (111658196): mitogen-activated protein kinase 8-like isoform X1 [K04440; EC 2.7.11.24]
  111664771: mitogen-activated protein kinase 8 [K04440; EC 2.7.11.24]
  mapk13 (111650024): mitogen-activated protein kinase 13-like [K04441; EC 2.7.11.24]
  111653210: mitogen-activated protein kinase 14A-like [K04441; EC 2.7.11.24]
  mapk12a (111661800): mitogen-activated protein kinase 12-like [K04441; EC 2.7.11.24]
  mapk12b (111667284): mitogen-activated protein kinase 12-like [K04441; EC 2.7.11.24]
  mapk11 (111667336): mitogen-activated protein kinase 11-like [K04441; EC 2.7.11.24]
  mapk14b (111667674): mitogen-activated protein kinase 14A isoform X1 [K04441; EC 2.7.11.24]
  mapk14a (111670673): mitogen-activated protein kinase 14A-like isoform X1 [K04441; EC 2.7.11.24]
  111655428: inhibitor of nuclear factor kappa-B kinase subunit alpha-like [K04467; EC 2.7.11.10]
  111658207: inhibitor of nuclear factor kappa-B kinase subunit alpha-like [K04467; EC 2.7.11.10]
  tcf7l1b (111645025): transcription factor 7-like 1-A isoform X1 [K04490]
  111664452: transcription factor 7-like 1-B [K04490]
  tcf7l2 (111657117): transcription factor 7-like 2 isoform X1 [K04491]
  lef1 (111671174): lymphoid enhancer-binding factor 1 isoform X1 [K04492]
  ep300a (111646106): histone acetyltransferase p300-like isoform X1 [K04498; EC 2.3.1.48]
  ep300b (111647585): histone acetyltransferase p300-like [K04498; EC 2.3.1.48]
  crebbpa (111665543): LOW QUALITY PROTEIN: CREB-binding protein-like [K04498; EC 2.3.1.48]
  crebbpb (111667502): CREB-binding protein-like isoform X1 [K04498; EC 2.3.1.48]
  psen1 (111646823): presenilin 1 [K04505; EC 3.4.23.-]
  vangl1 (111645999): vang-like protein 1 isoform X1 [K04510]
  111647129: vang-like [K04510]
  111662063: vang-like [K04510]
  vangl2 (111668390): vang-like protein 2 [K04510]
  prickle1a (111650388): prickle [K04511]
  111653888: prickle [K04511]
  prickle3 (111654222): prickle planar cell polarity protein 3 isoform X1 [K04511]
  111655055: prickle [K04511]
  prickle1b (111663655): prickle [K04511]
  111667142: prickle [K04511]
  prickle2b (111670894): prickle-like protein 2 isoform X1 [K04511]
  daam2 (111645483): disheveled-associated activator of morphogenesis 2 isoform X1 [K04512]
  111645549: disheveled-associated activator of morphogenesis 1-like [K04512]
  daam1b (111652664): disheveled-associated activator of morphogenesis 1 isoform X1 [K04512]
  111658866: rho-related GTP-binding protein RhoA-C [K04513]
  111660814: transforming protein RhoA [K04513]
  111662291: Ras homolog gene family, member A [K04513]
  rhoab (111666387): rho-related GTP-binding protein RhoA-B-like [K04513]
  111669019: rho-related GTP-binding protein RhoA-C-like [K04513]
  111669021: rho-related GTP-binding protein RhoA-D-like [K04513]
  rock1 (111653269): rho-associated protein kinase 1 isoform X1 [K04514; EC 2.7.11.39]
  psen2 (111672890): presenilin 2 [K04522; EC 3.4.23.-]
  celsr1a (111667315): cadherin EGF LAG seven-pass G-type receptor 1-like [K04600]
  celsr2 (111660775): cadherin EGF LAG seven-pass G-type receptor 2 [K04601]
  111672507: NF-kappa-B inhibitor alpha-like [K04734]
  nfkbiab (111673714): NF-kappa-B inhibitor alpha [K04734]
  rela (111670446): transcription factor p65 isoform X1 [K04735]
  scn1bb (111645603): sodium channel subunit beta-1 [K04845]
  scn2b (111652651): voltage-gated sodium channel type II beta [K04846]
  scn3b (111665047): voltage-gated sodium channel type III beta [K04847]
  scn4bb (111653932): sodium channel subunit beta-4-like [K04848]
  erbb2 (111652260): receptor tyrosine-protein kinase erbB-2 [K05083; EC 2.7.10.1]
  igf1ra (111653328): insulin-like growth factor 1 receptor [K05087; EC 2.7.10.1]
  111672288: insulin-like growth factor 1 receptor isoform X1 [K05087; EC 2.7.10.1]
  pdgfrb (111646633): platelet-derived growth factor receptor beta [K05089; EC 2.7.10.1]
  111671142: platelet-derived growth factor receptor beta-like [K05089; EC 2.7.10.1]
  flt4 (111652030): vascular endothelial growth factor receptor 3 [K05097; EC 2.7.10.1]
  kdr (111644356): vascular endothelial growth factor receptor 2 isoform X1 [K05098; EC 2.7.10.1]
  met (111672169): hepatocyte growth factor receptor [K05099; EC 2.7.10.1]
  ryk (111669611): tyrosine-protein kinase RYK [K05128; EC 2.7.10.1]
  111646059: gamma-aminobutyric acid receptor subunit alpha-5-like [K05175]
  gabra4 (111646463): gamma-aminobutyric acid receptor subunit alpha-4 [K05175]
  gabra6a (111652689): gamma-aminobutyric acid receptor subunit alpha-6 [K05175]
  gabra5 (111660146): gamma-aminobutyric acid receptor subunit alpha-5 [K05175]
  gabrb1 (111645542): gamma-aminobutyric acid receptor subunit beta [K05181]
  111646057: gamma-aminobutyric acid receptor subunit beta [K05181]
  gabrb2a (111652710): gamma-aminobutyric acid receptor subunit beta [K05181]
  gabrb3 (111660145): gamma-aminobutyric acid receptor subunit beta [K05181]
  gabrb2b (111672074): gamma-aminobutyric acid receptor subunit beta [K05181]
  gabrd (111656199): gamma-aminobutyric acid receptor subunit delta [K05184]
  gabrg1 (111645555): gamma-aminobutyric acid receptor subunit gamma [K05186]
  111646060: gamma-aminobutyric acid receptor subunit gamma [K05186]
  gabrg3 (111660156): gamma-aminobutyric acid receptor subunit gamma [K05186]
  gabrg2 (111672085): gamma-aminobutyric acid receptor subunit gamma [K05186]
  gabrp (111664636): gamma-aminobutyric acid receptor subunit pi-like [K05189]
  gabrzb (111669460): gamma-aminobutyric acid receptor subunit pi-like [K05189]
  111644806: gamma-aminobutyric acid receptor subunit rho-1-like [K05190]
  111671407: gamma-aminobutyric acid receptor subunit rho-3-like isoform X1 [K05190]
  gabrb4 (111663857): gamma-aminobutyric acid receptor subunit theta [K05192]
  rereb (111660758): arginine-glutamic acid dipeptide repeats protein-like isoform X1 [K05628]
  rerea (111670819): arginine-glutamic acid dipeptide repeats protein isoform X1 [K05628]
  ctnnd1 (111662775): catenin (cadherin-associated protein), delta 1 [K05690]
  ctnnd1 (111666674): catenin (cadherin-associated protein), delta 1 [K05690]
  ctnna1 (111650509): catenin alpha [K05691]
  ctnna2 (111663989): catenin alpha [K05691]
  actb2 (111647584): actin, cytoplasmic 1 [K05692]
  111651354: actin beta/gamma 1 [K05692]
  actb1 (111673001): actin, cytoplasmic 1 [K05692]
  actn4 (111657978): alpha-actinin-4 isoform X1 [K05699]
  actn1 (111665914): alpha-actinin-1 isoform X1 [K05699]
  vcl (111657104): vinculin isoform X1 [K05700]
  111658188: vinculin-like isoform X1 [K05700]
  afdnb (111665838): afadin [K05702]
  afdna (111672497): afadin [K05702]
  111657213: focal adhesion kinase 1-like [K05725; EC 2.7.10.2]
  ptk2aa (111662376): focal adhesion kinase 1 isoform X1 [K05725; EC 2.7.10.2]
  vav3a (111648245): guanine nucleotide exchange factor VAV3 [K05730]
  111655888: guanine nucleotide exchange factor VAV [K05730]
  vav2 (111655946): guanine nucleotide exchange factor VAV2 isoform X1 [K05730]
  vav1 (111672948): proto-oncogene vav isoform X1 [K05730]
  arhgap35b (111653956): glucocorticoid receptor DNA-binding factor 1 [K05732]
  arhgap35a (111656009): rho GTPase-activating protein 35 [K05732]
  enah (111661555): protein enabled homolog [K05746]
  cyfip1 (111660176): cytoplasmic FMR1-interacting protein 1 [K05749]
  cyfip2 (111664651): cytoplasmic FMR1 interacting protein [K05749]
  nckap1 (111644604): nck-associated protein 1 isoform X1 [K05750]
  nckap1l (111670176): nck-associated protein 1-like [K05750]
  111659550: abl interactor 2 [K05751]
  abi2 (111670329): abl interactor 2 isoform X1 [K05751]
  brk1 (111657862): protein BRICK1 [K05752]
  wasf1 (111650572): wiskott-Aldrich syndrome protein family member 1 isoform X1 [K05753]
  arpc5b (111645396): actin-related protein 2/3 complex subunit 5 [K05754]
  111648408: actin related protein 2/3 complex, subunit 5 [K05754]
  arpc4 (111667728): actin related protein 2/3 complex, subunit 4 [K05755]
  arpc4l (111670949): actin-related protein 2/3 complex subunit 4 [K05755]
  arpc3 (111652992): actin-related protein 2/3 complex subunit 3 [K05756]
  arpc1a (111663292): actin related protein 2/3 complex, subunit 1A/1B [K05757]
  111663305: actin related protein 2/3 complex, subunit 1A/1B [K05757]
  111667247: actin related protein 2/3 complex, subunit 1A/1B [K05757]
  arpc2 (111665269): actin-related protein 2/3 complex subunit 2 [K05758]
  ptk2bb (111652662): protein-tyrosine kinase 2-beta-like [K05871; EC 2.7.10.2]
  111665302: protein-tyrosine kinase 2-beta-like [K05871; EC 2.7.10.2]
  pals1a (111645545): MAGUK p55 subfamily member 5 [K06091]
  pals1b (111661580): MAGUK p55 subfamily member 5 [K06091]
  111664565: multiple PDZ domain protein [K06095]
  mpdz (111665934): multiple PDZ domain protein [K06095]
  psenen (111665014): presenilin enhancer 2 [K06170]
  ncstn (111668385): nicastrin [K06171]
  aph1b (111654724): gamma-secretase subunit APH-1 [K06172]
  ppp1cc (111647878): serine/threonine-protein phosphatase PP1-gamma catalytic subunit [K06269; EC 3.1.3.16]
  111651017: serine\/threonine-protein phosphatase PP1-beta catalytic subunit-like [K06269; EC 3.1.3.16]
  ppp1cab (111652244): serine\/threonine-protein phosphatase alpha-2 isoform-like [K06269; EC 3.1.3.16]
  ppp1caa (111660545): serine\/threonine-protein phosphatase alpha-2 isoform-like [K06269; EC 3.1.3.16]
  111661496: serine\/threonine-protein phosphatase PP1-beta catalytic subunit-like [K06269; EC 3.1.3.16]
  111665361: serine\/threonine-protein phosphatase PP1-gamma catalytic subunit B-like [K06269; EC 3.1.3.16]
  111670459: serine\/threonine-protein phosphatase PP1-beta catalytic subunit [K06269; EC 3.1.3.16]
  vaspb (111651337): vasodilator-stimulated phosphoprotein-like isoform X1 [K06274]
  cdh5 (111644591): cadherin 5, type 2, VE-cadherin [K06533]
  111656080: 14-3-3 protein epsilon [K06630]
  ywhae1 (111671290): 14-3-3 protein epsilon-like isoform X1 [K06630]
  mob1a (111658245): MOB kinase activator 1A [K06685]
  mob1bb (111666822): MOB kinase activator 1B [K06685]
  111654257: disintegrin and metalloproteinase domain-containing protein 10-like [K06704; EC 3.4.24.81]
  adam10a (111655135): disintegrin and metalloproteinase domain-containing protein 10 [K06704; EC 3.4.24.81]
  111666982: disintegrin and metalloproteinase domain-containing protein 10-like [K06704; EC 3.4.24.81]
  111644546: cadherin 2, type 1, N-cadherin [K06736]
  cdh2 (111670484): cadherin 2, type 1, N-cadherin [K06736]
  111671528: cadherin-4-like [K06797]
  cdh7 (111673627): cadherin 7, type 2 [K06799]
  cdh8 (111672331): cadherin 8, type 2 [K06800]
  111645784: cadherin 10, type 2, T2-cadherin [K06802]
  cdh11 (111644590): cadherin 11, type 2, OB-cadherin [K06803]
  cdh18 (111645745): cadherin 18, type 2 [K06805]
  111645799: cadherin 20, type 2 [K06807]
  cdh13 (111666118): cadherin 13, H-cadherin [K06808]
  cdh15 (111668335): cadherin 15, M-cadherin [K06809]
  cdh16 (111668296): cadherin 16, KSP-cadherin [K06810]
  cdh17 (111650864): cadherin 17, LI cadherin [K06811]
  cdh22 (111669672): cadherin 22 [K06812]
  cdh23 (111659018): cadherin-23 [K06813]
  ikbkb (111665990): inhibitor of nuclear factor kappa-B kinase subunit beta [K07209; EC 2.7.11.10]
  ikbkg (111659926): NF-kappa-B essential modulator isoform X1 [K07210]
  gja1b (111656562): gap junction alpha-1 protein [K07372]
  dsc2l (111670492): desmocollin-2-like [K07601]
  111648879: keratin, type I cytoskeletal 13-like [K07604]
  111650759: keratin, type I cytoskeletal 13-like isoform X1 [K07604]
  111651525: keratin, type I cytoskeletal 18-like [K07604]
  111651755: keratin, type I cytoskeletal 13-like [K07604]
  111652533: keratin, type I cytoskeletal 13-like [K07604]
  111653209: keratin, type I cytoskeletal 18-like [K07604]
  krt18a.1 (111653218): keratin, type I cytoskeletal 18-like [K07604]
  111653400: keratin, type I cytoskeletal 13-like [K07604]
  111660416: keratin, type I cytoskeletal 19-like [K07604]
  krt1-c5 (111663037): keratin, type I cytoskeletal 18-like [K07604]
  111663783: keratin, type I cytoskeletal 13-like [K07604]
  111663791: keratin, type I cytoskeletal 13-like [K07604]
  111665378: keratin, type I cytoskeletal 18-like [K07604]
  krt15 (111666606): keratin, type I cytoskeletal 13-like [K07604]
  111666607: keratin, type I cytoskeletal 19-like [K07604]
  krt98 (111666609): keratin, type I cytoskeletal 13-like [K07604]
  111666610: keratin, type I cytoskeletal 13-like [K07604]
  111667837: keratin, type I cytoskeletal 18-like [K07604]
  111644281: intermediate filament protein ON3-like [K07605]
  krt8 (111653213): intermediate filament protein ON3-like [K07605]
  111653221: keratin, type II cytoskeletal cochleal-like [K07605]
  111665254: keratin, type II cytoskeletal 8-like [K07605]
  111667141: keratin, type II cytoskeletal 8-like [K07605]
  111667846: keratin, type II cytoskeletal 8-like [K07605]
  111667861: keratin, type II cytoskeletal 8-like [K07605]
  vimr2 (111648203): peripherin-like [K07606]
  vim (111657002): vimentin [K07606]
  vimr1 (111670178): desmin-like [K07606]
  desmb (111672422): desmin [K07610]
  111649083: GTPase KRas [K07827]
  kras (111655355): GTPase KRas isoform X1 [K07827]
  rras2 (111654503): ras-related protein R-Ras2 [K07830]
  rras (111655614): ras-related protein R-Ras [K07830]
  111659477: ras-related protein R-Ras2-like [K07830]
  mrasa (111667451): ras-related protein M-Ras [K07831]
  111671871: Ras-related C3 botulinum toxin substrate 2 [K07860]
  rac3b (111664334): ras-related C3 botulinum toxin substrate 3 [K07861]
  lats2 (111652110): serine\/threonine-protein kinase LATS2 [K08791; EC 2.7.11.1]
  lats1 (111661450): serine\/threonine-protein kinase LATS1 isoform X1 [K08791; EC 2.7.11.1]
  csnk1a1 (111663566): casein kinase I isoform X1 [K08957; EC 2.7.11.1]
  tead4 (111650448): transcriptional enhancer factor TEF-3-like [K09448]
  111653083: transcriptional enhancer factor TEF-1-like [K09448]
  tead1b (111658353): transcriptional enhancer factor TEF-1 isoform X1 [K09448]
  tead3b (111662350): transcriptional enhancer factor TEF-5-like isoform X1 [K09448]
  tead3a (111669050): transcriptional enhancer factor TEF-5-like [K09448]
  jupa (111666680): junction plakoglobin-like [K10056]
  111667205: junction plakoglobin-like [K10056]
  myo1eb (111644720): unconventional myosin-Ie-like [K10356]
  myo1f (111645340): unconventional myosin-If-like [K10356]
  myo1ca (111653997): unconventional myosin-Ic-like isoform X1 [K10356]
  myo1g (111655033): unconventional myosin-Ig-like [K10356]
  myo1ea (111655133): unconventional myosin-Ie isoform X1 [K10356]
  myo1d (111655412): unconventional myosin-Id [K10356]
  myo1ha (111660370): unconventional myosin-Ih [K10356]
  myo1hb (111664756): unconventional myosin-Ih-like [K10356]
  myo1b (111668751): unconventional myosin-Ib isoform X1 [K10356]
  myo1c (111671273): unconventional myosin-Ic isoform X1 [K10356]
  111649398: unconventional myosin-VIIa-like [K10359]
  myo7ab (111653579): unconventional myosin-VIIa-like [K10359]
  dspa (111670504): desmoplakin isoform X1 [K10381]
  pkp1b (111662340): plakophilin 1 [K10387]
  pkp1a (111668991): plakophilin 1 [K10387]
  pkp2 (111663638): plakophilin 2 [K12642]
  erbin (111666781): erbin [K12796]
  ywhaq (111644779): 14-3-3 protein theta [K16197]
  ywhaba (111645416): 14-3-3 protein beta/alpha-1 [K16197]
  111659366: 14-3-3 protein zeta/delta-like [K16197]
  111664154: 14-3-3 protein zeta-like [K16197]
  111667172: 14-3-3 protein beta/alpha-1-like [K16197]
  ywhag2 (111650672): 14-3-3 protein gamma-B-like [K16198]
  ywhag1 (111663934): 14-3-3 protein gamma [K16198]
  111646634: protocadherin alpha-C2-like isoform X1 [K16493]
  111662801: protocadherin gamma-C5-like isoform X1 [K16497]
  pcdh9 (111651275): protocadherin-9 [K16498]
  pcdh7a (111664556): protocadherin-7-like [K16498]
  pcdh18b (111644442): protocadherin-18-like isoform X1 [K16499]
  111660896: protocadherin-8-like [K16499]
  111669650: protocadherin-15-like [K16500]
  pcdh15a (111670067): protocadherin-15 [K16500]
  fat2 (111648291): LOW QUALITY PROTEIN: protocadherin Fat 2 [K16506]
  fat3b (111651620): protocadherin Fat 3-like [K16506]
  fat3a (111662552): protocadherin Fat 3 [K16506]
  fat1a (111663296): protocadherin Fat 1 isoform X1 [K16506]
  fat4 (111644647): protocadherin Fat 4 [K16669]
  111653089: protocadherin Fat 4 [K16669]
  ajuba (111647122): LIM domain-containing protein [K16682]
  limd1a (111664940): LIM domain-containing protein [K16682]
  wtip (111672335): LIM domain-containing protein [K16682]
  nf2b (111647471): merlin [K16684]
  nf2a (111663100): merlin [K16684]
  wwc1 (111664581): protein KIBRA [K16685]
  sav1 (111665868): scaffold protein salvador [K16686]
  yap1 (111654063): transcriptional coactivator YAP1 [K16687]
  111666236: transcriptional coactivator YAP1 [K16687]
  111647195: actin-related protein 2-like [K17260]
  actr2b (111662009): actin-related protein 2 isoform X1 [K17260]
  actr2a (111672889): actin-related protein 2-A [K17260]
  111653387: rho-associated protein kinase 2-like [K17388; EC 2.7.11.39]
  111656293: rho-associated protein kinase 2-like [K17388; EC 2.7.11.39]
  111661385: rho-associated protein kinase 2-like isoform X1 [K17388; EC 2.7.11.39]
  111673732: rho-associated protein kinase 2-like [K17388; EC 2.7.11.39]
  111651178: actin-related protein 3B-like [K18584]
  111663445: actin-related protein 3 [K18584]
  111665237: actin-related protein 3 [K18584]
  shoc2 (111668516): leucine-rich repeat protein SHOC2 [K19613]
  ankrd6a (111645487): ankyrin repeat domain-containing protein 6 [K21435]
  ankrd6b (111661585): ankyrin repeat domain-containing protein 6 [K21435]
  ush1c (111661758): harmonin isoform X1 [K21877]
  111651572: Usher syndrome type-1G protein homolog [K21878]
  ush1ga (111657750): Usher syndrome type-1G protein homolog [K21878]
  ush1gb (111664395): Usher syndrome type-1G protein [K21878]
  tmc3 (111644374): transmembrane channel-like protein 3 [K21988]
  tmc2b (111644901): transmembrane channel-like protein 2-B [K21988]
  tmc1 (111644968): transmembrane channel-like protein 1 [K21988]
  tmc4 (111648959): transmembrane channel-like protein 4 [K21988]
  tmc2a (111650155): transmembrane channel-like protein 2-A isoform X1 [K21988]
  tmc6a (111657749): LOW QUALITY PROTEIN: transmembrane channel-like protein 6 [K21988]
  tmc5 (111666612): transmembrane channel-like protein 5 [K21988]
  tmc8 (111666660): transmembrane channel-like protein 7 isoform X1 [K21988]
  tmc6b (111666700): transmembrane channel-like protein 6 [K21988]
  111669883: transmembrane channel-like protein 7 [K21988]
  ctnnd2b (111653453): catenin delta-2 isoform X1 [K23491]
  ctnnd2a (111662967): catenin delta-2 [K23491]
  111650729: calcium and integrin-binding family member 2-like [K23837]
  cib2 (111666978): calcium and integrin-binding family member 2-like [K23837]
  111651682: LHFPL tetraspan subfamily member 2a protein-like [K23893]
  lhfpl4a (111654314): LHFPL tetraspan subfamily member 4 protein-like [K23893]
  lhfpl6 (111654760): LHFPL tetraspan subfamily member 6 protein [K23893]
  lhfpl4b (111654968): LHFPL tetraspan subfamily member 3 protein-like [K23893]
  lhfpl3 (111660003): LHFPL tetraspan subfamily member 3 protein [K23893]
  111661661: LHFPL tetraspan subfamily member 3 protein-like [K23893]
  lhfpl2a (111666813): LHFPL tetraspan subfamily member 2 protein [K23893]
  lhfpl5a (111667869): LHFPL tetraspan subfamily member 5 protein-like [K23893]
  lhfpl5b (111670687): LHFPL tetraspan subfamily member 5 protein-like [K23893]
  tmie (111653303): transmembrane inner ear expressed protein [K23907]
  pcdh19 (111648234): protocadherin-19, delta 2 [K28837]
  pkp3a (111666958): plakophilin 3 [K28841]
  111672294: plakophilin 3 [K28841]
